Organism: Sphaerotilus natans subsp. natans DSM 6575. Proteins placed by automatic annotation (unreviewed entries).

Sub-pathway: 2,5-dioxopentanoate from D-glucarate
Step 1 of 2: glucarate dehydratase (EC 4.2.1.40). Genes: X805_36080 (A0A059KH41)
  D-glucarate = 5-dehydro-4-deoxy-D-glucarate + H2O [RHEA:14573]
Step 2 of 2: 5-dehydro-4-deoxyglucarate dehydratase (EC 4.2.1.41). Genes: X805_36060 (A0A059KHE3)
  5-dehydro-4-deoxy-D-glucarate + H(+) = 2,5-dioxopentanoate + CO2 + H2O [RHEA:24608]

Pathway: D-glucarate degradation (carbohydrate acid metabolism) in Sphaerotilus natans subsp. natans DSM 6575.
